Organism: Lotus japonicus
Source: MapMan bin assignment (MapMan store resource 543)

Genes assigned to this bin (1):
- lotjagi1g1v0360500

MapMan bin: DNA damage response > nucleotide excision repair (NER) > transcription-coupled nucleotide excision repair (TC-NER) > DNA repair protein (CSA)
Identifier: 14.6.2.1
Parent bin: DNA damage response > nucleotide excision repair (NER) > transcription-coupled nucleotide excision repair (TC-NER)
